Protein biosynthesis > ribosome biogenesis > large ribosomal subunit (LSU) > LSU proteome > component RPP2
Spirodela polyrhiza, MapMan bin assignment (PLAZA 5.0)

Identifier: 17.1.2.1.47
Parent bin: Protein biosynthesis > ribosome biogenesis > large ribosomal subunit (LSU) > LSU proteome

Genes assigned to this bin (2):
- Spipo31G0010600
- Spipo0G0109100
